Organism: Xenopus tropicalis

Inferred computationally, by protein orthology, from the curated human pathway; names of forms and residue numbers follow that pathway's proteins.

Steps (the source gives no order):

Step 1: DCC interaction with Ezrin
Reaction: DCC + p-T567-EZR:PIP2 => DCC:p-T567-EZR:PIP2
Takes place in: plasma membrane
Where:
  p-T567-EZR:PIP2 = complex of p-T567-EZR (ezr), PIP2
  p-T567-EZR (ezr): with O-phospho-L-threonine at 567
  PIP2 = 1-phosphatidyl-1D-myo-inositol 4,5-bisphosphate(5-)
  DCC:p-T567-EZR:PIP2 = complex of DCC, p-T567-EZR:PIP2
Evidence (PubMed): 16762451, 12154370

Step 2: Translocation of Ezrin to plasma membrane
Reaction: EZR [cytosol] + PIP2 [plasma membrane] => EZR:PIP2 [plasma membrane]
Where:
  EZR:PIP2 = complex of EZR, PIP2
Evidence (PubMed): 12154370

Genes (sub-pathways included) (3): dcc, dscaml1, ezr

Pathway: Netrin-1 signaling
Reactome R-XTR-373752

Parent pathway: Axon guidance
Sub-pathways:
- DSCAM interactions

Evidence (PubMed): 10499167, 18269208